Organism: Hirondellea gigas. Proteins placed by automatic annotation (unreviewed entries).

Sub-pathway: CDP-diacylglycerol from sn-glycerol 3-phosphate
Step 3 of 3: phosphatidate cytidylyltransferase (EC 2.7.7.41). Genes: A0A2P2I7Q6, A0A2P2I9T9, A0A6A7G8F5
  a 1,2-diacyl-sn-glycero-3-phosphate + CTP + H(+) = a CDP-1,2-diacyl-sn-glycerol + diphosphate [RHEA:16229]

Pathway: CDP-diacylglycerol biosynthesis (phospholipid metabolism) in Hirondellea gigas.
